4 > 4 > 3 > 1
Solanum tuberosum, MapMan bin assignment (Mercator4 v7, UniTato)

Identifier: 4.4.3.1
Parent bin: 4 > 4 > 3

Genes assigned to this bin (2):
- Soltu.DM.02G026870
- Soltu.DM.04G031490
